OGA: predicted functional interactions
Reactome functional interaction network. Organism: Homo sapiens.

- OGA has a predicted functional interaction (classifier score) with OGT (0.91).